Taurine and hypotaurine metabolism - Pseudomonas mosselii
KEGG pathway pmol00430
Organism: Pseudomonas mosselii (Prokaryotes > Bacteria > other Gammaproteobacteria > Pseudomonas)
The steps and any description are KEGG's general ones. This genome's genes are matched to them by orthology.
Only part of this genome's gene assignments is listed here.
Class: Metabolism > Metabolism of other amino acids

Reactions
- L-Glutamate => 2-Oxoglutarate. L-Glutamate + NAD+ + H2O <=> 2-Oxoglutarate + Ammonia + NADH + H+ (R00243, EC 1.4.1.2). Catalysed by glutamate dehydrogenase: CLJ08_21360.
- Taurine => 5-L-Glutamyl-taurine. (5-L-Glutamyl)-peptide + Taurine <=> Peptide + 5-L-Glutamyl-taurine (R01687, EC 2.3.2.2). Catalysed by gamma-glutamyltranspeptidase / glutathione hydrolase: ggt (CLJ08_14340), ggt (CLJ08_16365).
